Pyruvate metabolism in Gardnerella kenyensis
Subsystem of 2026100.4 (emmamglass/bacterialvaginosis_interactions), a genome-scale metabolic model of Gardnerella kenyensis. It holds 4 reactions and 4 genes.
The model file names no subsystems; reactions are grouped by the subsystem or pathway that their identifiers have in BiGG, VMH, KEGG or MetaCyc, so a group may be only a fragment of its pathway.
Identifiers like gva:HMPREF0424_0607 are KEGG genes, often of other species, which seem to stand in for this genome's matching genes.

- NTP + Pyruvate ⇌ NDP + Phosphoenolpyruvate + H+ in the cytosol. NTP:pyruvate O2-phosphotransferase (EC 2.7.1.40), encoded by gva:HMPREF0424_0607.
- Phosphoenolpyruvate + H2O + CO2 ⇌ Oxaloacetate + Phosphate + H+ in the cytosol. Phosphoenolpyruvate Carboxylase (EC 4.1.1.31), encoded by gva:HMPREF0424_0018.
- (R)-S-Lactoylglutathione + H2O ⇌ GSH + D-Lactate + H+ in the cytosol. Glyoxalase Ii (EC 3.1.2.6), encoded by hde:HDEF_2129.
- CoA + Pyruvate ⇌ Acetyl-CoA + Formate in the cytosol. Pyruvate Formate Lyase (EC 2.3.1.54), encoded by gvg:HMPREF0421_20633.